# evm.TU.supercontig_39.110 targets (part 1 of 2)

Organism: Carica papaya
Source: PlantRegMap
Method: promoter scan with the factor's binding motif, no further support

Genes with the motif in their promoter (1602):
evm.TU.contig_27319, evm.TU.contig_27558, evm.TU.contig_28422, evm.TU.contig_28668, evm.TU.contig_29550, evm.TU.contig_29990, evm.TU.contig_30198, evm.TU.contig_30479, evm.TU.contig_30749, evm.TU.contig_30780, evm.TU.contig_31346, evm.TU.contig_31528, evm.TU.contig_31823, evm.TU.contig_31870, evm.TU.contig_32183, evm.TU.contig_32285, evm.TU.contig_32646, evm.TU.contig_32826, evm.TU.contig_32995, evm.TU.contig_33001, evm.TU.contig_33100, evm.TU.contig_33192, evm.TU.contig_33226, evm.TU.contig_33437, evm.TU.contig_33643,
evm.TU.contig_33735, evm.TU.contig_34168, evm.TU.contig_34212, evm.TU.contig_34506, evm.TU.contig_34573, evm.TU.contig_34582, evm.TU.contig_34604, evm.TU.contig_35126, evm.TU.contig_35370, evm.TU.contig_35439, evm.TU.contig_35461, evm.TU.contig_35744, evm.TU.contig_36052, evm.TU.contig_36119, evm.TU.contig_36484, evm.TU.contig_36576, evm.TU.contig_36918, evm.TU.contig_36927, evm.TU.contig_36981, evm.TU.contig_36992, evm.TU.contig_37040, evm.TU.contig_37043, evm.TU.contig_37183, evm.TU.contig_37981, evm.TU.contig_38244,
evm.TU.contig_38275, evm.TU.contig_38388, evm.TU.contig_38441, evm.TU.contig_38515, evm.TU.contig_38705, evm.TU.contig_38753, evm.TU.contig_38781, evm.TU.contig_39301, evm.TU.contig_39307, evm.TU.contig_39332, evm.TU.contig_39356, evm.TU.contig_39883, evm.TU.contig_39996, evm.TU.contig_40050, evm.TU.contig_40325, evm.TU.contig_40355, evm.TU.contig_40446, evm.TU.contig_40578, evm.TU.contig_40679, evm.TU.contig_40702, evm.TU.contig_40776, evm.TU.contig_40896, evm.TU.contig_41010, evm.TU.contig_41041, evm.TU.contig_41408,
evm.TU.contig_41782, evm.TU.contig_41952, evm.TU.contig_41957, evm.TU.contig_42260, evm.TU.contig_42297, evm.TU.contig_42374, evm.TU.contig_42382, evm.TU.contig_42729, evm.TU.contig_42818, evm.TU.contig_43067, evm.TU.contig_43128, evm.TU.contig_43142, evm.TU.contig_43223, evm.TU.contig_43262, evm.TU.contig_43318, evm.TU.contig_43414, evm.TU.contig_43609, evm.TU.contig_43902, evm.TU.contig_44255, evm.TU.contig_44260, evm.TU.contig_44263, evm.TU.contig_44649, evm.TU.contig_44706, evm.TU.contig_44850, evm.TU.contig_45104,
evm.TU.contig_45355, evm.TU.contig_46104, evm.TU.contig_46791, evm.TU.contig_46915, evm.TU.contig_46919, evm.TU.contig_47126, evm.TU.contig_47529, evm.TU.contig_47543, evm.TU.contig_47569, evm.TU.contig_47657, evm.TU.contig_47681, evm.TU.contig_47843, evm.TU.contig_48136, evm.TU.contig_48203, evm.TU.contig_48208, evm.TU.contig_48241, evm.TU.supercontig_0.117, evm.TU.supercontig_0.133, evm.TU.supercontig_0.142, evm.TU.supercontig_0.174, evm.TU.supercontig_0.62, evm.TU.supercontig_1.120, evm.TU.supercontig_1.147, evm.TU.supercontig_1.153, evm.TU.supercontig_1.180,
evm.TU.supercontig_1.183, evm.TU.supercontig_1.198, evm.TU.supercontig_1.208, evm.TU.supercontig_1.24, evm.TU.supercontig_1.249, evm.TU.supercontig_1.267, evm.TU.supercontig_1.283, evm.TU.supercontig_1.297, evm.TU.supercontig_1.305, evm.TU.supercontig_1.310, evm.TU.supercontig_1.321, evm.TU.supercontig_1.331, evm.TU.supercontig_1.357, evm.TU.supercontig_1.382, evm.TU.supercontig_1.396, evm.TU.supercontig_1.4, evm.TU.supercontig_1.403, evm.TU.supercontig_1.407, evm.TU.supercontig_1.45, evm.TU.supercontig_1.80, evm.TU.supercontig_10.124, evm.TU.supercontig_10.152, evm.TU.supercontig_10.34, evm.TU.supercontig_10.49, evm.TU.supercontig_10.63,
evm.TU.supercontig_1007.4, evm.TU.supercontig_1007.5, evm.TU.supercontig_101.25, evm.TU.supercontig_101.37, evm.TU.supercontig_1025.2, evm.TU.supercontig_103.15, evm.TU.supercontig_103.55, evm.TU.supercontig_103.64, evm.TU.supercontig_103.95, evm.TU.supercontig_104.24, evm.TU.supercontig_104.30, evm.TU.supercontig_104.43, evm.TU.supercontig_104.45, evm.TU.supercontig_104.57, evm.TU.supercontig_104.58, evm.TU.supercontig_104.60, evm.TU.supercontig_104.73, evm.TU.supercontig_104.82, evm.TU.supercontig_104.83, evm.TU.supercontig_104.96, evm.TU.supercontig_104.99, evm.TU.supercontig_106.36, evm.TU.supercontig_106.59, evm.TU.supercontig_106.61, evm.TU.supercontig_106.66,
evm.TU.supercontig_106.71, evm.TU.supercontig_106.81, evm.TU.supercontig_106.86, evm.TU.supercontig_106.97, evm.TU.supercontig_107.111, evm.TU.supercontig_107.3, evm.TU.supercontig_107.31, evm.TU.supercontig_107.32, evm.TU.supercontig_107.37, evm.TU.supercontig_107.49, evm.TU.supercontig_107.82, evm.TU.supercontig_108.10, evm.TU.supercontig_108.15, evm.TU.supercontig_108.2, evm.TU.supercontig_108.21, evm.TU.supercontig_108.3, evm.TU.supercontig_108.37, evm.TU.supercontig_108.42, evm.TU.supercontig_108.59, evm.TU.supercontig_108.61, evm.TU.supercontig_108.65, evm.TU.supercontig_108.74, evm.TU.supercontig_108.77, evm.TU.supercontig_108.78, evm.TU.supercontig_1080.3,
evm.TU.supercontig_1086.2, evm.TU.supercontig_109.11, evm.TU.supercontig_109.38, evm.TU.supercontig_1095.2, evm.TU.supercontig_11.105, evm.TU.supercontig_11.111, evm.TU.supercontig_11.134, evm.TU.supercontig_11.153, evm.TU.supercontig_11.51, evm.TU.supercontig_110.10, evm.TU.supercontig_110.27, evm.TU.supercontig_110.37, evm.TU.supercontig_110.43, evm.TU.supercontig_110.8, evm.TU.supercontig_1107.1, evm.TU.supercontig_112.14, evm.TU.supercontig_112.22, evm.TU.supercontig_112.23, evm.TU.supercontig_112.42, evm.TU.supercontig_112.43, evm.TU.supercontig_112.67, evm.TU.supercontig_112.73, evm.TU.supercontig_112.85, evm.TU.supercontig_1123.2, evm.TU.supercontig_113.19,
evm.TU.supercontig_114.30, evm.TU.supercontig_114.43, evm.TU.supercontig_114.45, evm.TU.supercontig_114.47, evm.TU.supercontig_114.57, evm.TU.supercontig_1142.1, evm.TU.supercontig_115.34, evm.TU.supercontig_115.35, evm.TU.supercontig_115.67, evm.TU.supercontig_115.70, evm.TU.supercontig_1155.3, evm.TU.supercontig_116.47, evm.TU.supercontig_116.56, evm.TU.supercontig_116.79, evm.TU.supercontig_117.14, evm.TU.supercontig_117.46, evm.TU.supercontig_117.50, evm.TU.supercontig_117.65, evm.TU.supercontig_117.66, evm.TU.supercontig_117.75, evm.TU.supercontig_117.86, evm.TU.supercontig_117.92, evm.TU.supercontig_117.94, evm.TU.supercontig_118.25, evm.TU.supercontig_118.29,
evm.TU.supercontig_118.4, evm.TU.supercontig_118.46, evm.TU.supercontig_119.15, evm.TU.supercontig_119.29, evm.TU.supercontig_119.30, evm.TU.supercontig_119.46, evm.TU.supercontig_119.49, evm.TU.supercontig_119.80, evm.TU.supercontig_119.89, evm.TU.supercontig_12.152, evm.TU.supercontig_12.171, evm.TU.supercontig_12.196, evm.TU.supercontig_12.237, evm.TU.supercontig_12.240, evm.TU.supercontig_12.248, evm.TU.supercontig_12.249, evm.TU.supercontig_12.251, evm.TU.supercontig_12.258, evm.TU.supercontig_12.269, evm.TU.supercontig_12.287, evm.TU.supercontig_12.289, evm.TU.supercontig_12.29, evm.TU.supercontig_12.292, evm.TU.supercontig_12.296, evm.TU.supercontig_12.36,
evm.TU.supercontig_12.47, evm.TU.supercontig_12.48, evm.TU.supercontig_12.59, evm.TU.supercontig_12.62, evm.TU.supercontig_12.77, evm.TU.supercontig_12.84, evm.TU.supercontig_12.9, evm.TU.supercontig_120.31, evm.TU.supercontig_120.6, evm.TU.supercontig_1205.1, evm.TU.supercontig_121.21, evm.TU.supercontig_1212.1, evm.TU.supercontig_1218.1, evm.TU.supercontig_122.1, evm.TU.supercontig_123.52, evm.TU.supercontig_124.43, evm.TU.supercontig_124.49, evm.TU.supercontig_124.6, evm.TU.supercontig_1244.2, evm.TU.supercontig_1244.4, evm.TU.supercontig_125.13, evm.TU.supercontig_125.8, evm.TU.supercontig_1258.2, evm.TU.supercontig_1258.3, evm.TU.supercontig_128.30,
evm.TU.supercontig_128.8, evm.TU.supercontig_129.10, evm.TU.supercontig_129.13, evm.TU.supercontig_129.31, evm.TU.supercontig_129.39, evm.TU.supercontig_129.40, evm.TU.supercontig_129.49, evm.TU.supercontig_129.6, evm.TU.supercontig_129.80, evm.TU.supercontig_13.1, evm.TU.supercontig_13.100, evm.TU.supercontig_13.101, evm.TU.supercontig_13.109, evm.TU.supercontig_13.145, evm.TU.supercontig_13.181, evm.TU.supercontig_13.198, evm.TU.supercontig_13.21, evm.TU.supercontig_13.213, evm.TU.supercontig_13.227, evm.TU.supercontig_13.235, evm.TU.supercontig_13.238, evm.TU.supercontig_13.239, evm.TU.supercontig_13.247, evm.TU.supercontig_13.249, evm.TU.supercontig_13.286,
evm.TU.supercontig_13.292, evm.TU.supercontig_13.296, evm.TU.supercontig_13.61, evm.TU.supercontig_13.63, evm.TU.supercontig_13.73, evm.TU.supercontig_13.82, evm.TU.supercontig_13.86, evm.TU.supercontig_13.96, evm.TU.supercontig_130.35, evm.TU.supercontig_130.56, evm.TU.supercontig_130.80, evm.TU.supercontig_131.1, evm.TU.supercontig_131.12, evm.TU.supercontig_131.39, evm.TU.supercontig_131.47, evm.TU.supercontig_131.54, evm.TU.supercontig_131.57, evm.TU.supercontig_131.61, evm.TU.supercontig_131.62, evm.TU.supercontig_131.73, evm.TU.supercontig_131.87, evm.TU.supercontig_132.13, evm.TU.supercontig_132.41, evm.TU.supercontig_132.62, evm.TU.supercontig_132.72,
evm.TU.supercontig_133.8, evm.TU.supercontig_1337.1, evm.TU.supercontig_1340.1, evm.TU.supercontig_135.17, evm.TU.supercontig_135.40, evm.TU.supercontig_1351.1, evm.TU.supercontig_136.1, evm.TU.supercontig_136.31, evm.TU.supercontig_136.45, evm.TU.supercontig_136.49, evm.TU.supercontig_136.7, evm.TU.supercontig_136.78, evm.TU.supercontig_137.18, evm.TU.supercontig_137.22, evm.TU.supercontig_137.25, evm.TU.supercontig_1377.1, evm.TU.supercontig_1379.1, evm.TU.supercontig_138.20, evm.TU.supercontig_138.32, evm.TU.supercontig_1385.1, evm.TU.supercontig_139.41, evm.TU.supercontig_139.61, evm.TU.supercontig_14.127, evm.TU.supercontig_14.140, evm.TU.supercontig_14.17,
evm.TU.supercontig_14.193, evm.TU.supercontig_14.210, evm.TU.supercontig_14.215, evm.TU.supercontig_14.259, evm.TU.supercontig_14.260, evm.TU.supercontig_14.4, evm.TU.supercontig_14.46, evm.TU.supercontig_14.55, evm.TU.supercontig_14.69, evm.TU.supercontig_140.1, evm.TU.supercontig_140.11, evm.TU.supercontig_140.32, evm.TU.supercontig_140.38, evm.TU.supercontig_140.55, evm.TU.supercontig_140.6, evm.TU.supercontig_141.16, evm.TU.supercontig_142.15, evm.TU.supercontig_142.3, evm.TU.supercontig_142.32, evm.TU.supercontig_142.35, evm.TU.supercontig_142.48, evm.TU.supercontig_1427.1, evm.TU.supercontig_146.20, evm.TU.supercontig_146.25, evm.TU.supercontig_1461.3,
evm.TU.supercontig_1467.3, evm.TU.supercontig_147.12, evm.TU.supercontig_147.13, evm.TU.supercontig_147.32, evm.TU.supercontig_147.7, evm.TU.supercontig_148.19, evm.TU.supercontig_149.2, evm.TU.supercontig_15.104, evm.TU.supercontig_15.128, evm.TU.supercontig_15.150, evm.TU.supercontig_15.16, evm.TU.supercontig_15.62, evm.TU.supercontig_150.29, evm.TU.supercontig_150.31, evm.TU.supercontig_150.59, evm.TU.supercontig_151.17, evm.TU.supercontig_151.44, evm.TU.supercontig_151.50, evm.TU.supercontig_152.21, evm.TU.supercontig_152.34, evm.TU.supercontig_152.36, evm.TU.supercontig_152.4, evm.TU.supercontig_152.60, evm.TU.supercontig_152.70, evm.TU.supercontig_152.71,
evm.TU.supercontig_153.20, evm.TU.supercontig_155.25, evm.TU.supercontig_155.26, evm.TU.supercontig_155.30, evm.TU.supercontig_1556.4, evm.TU.supercontig_156.10, evm.TU.supercontig_157.19, evm.TU.supercontig_157.21, evm.TU.supercontig_157.31, evm.TU.supercontig_157.38, evm.TU.supercontig_157.48, evm.TU.supercontig_157.58, evm.TU.supercontig_157.62, evm.TU.supercontig_157.65, evm.TU.supercontig_157.66, evm.TU.supercontig_157.7, evm.TU.supercontig_158.8, evm.TU.supercontig_158.9, evm.TU.supercontig_159.31, evm.TU.supercontig_16.114, evm.TU.supercontig_16.13, evm.TU.supercontig_16.138, evm.TU.supercontig_16.162, evm.TU.supercontig_16.193, evm.TU.supercontig_16.199,
evm.TU.supercontig_16.23, evm.TU.supercontig_16.46, evm.TU.supercontig_16.56, evm.TU.supercontig_16.61, evm.TU.supercontig_160.30, evm.TU.supercontig_160.5, evm.TU.supercontig_1601.1, evm.TU.supercontig_1610.1, evm.TU.supercontig_162.25, evm.TU.supercontig_162.37, evm.TU.supercontig_162.41, evm.TU.supercontig_162.6, evm.TU.supercontig_163.1, evm.TU.supercontig_163.2, evm.TU.supercontig_163.22, evm.TU.supercontig_1639.2, evm.TU.supercontig_164.15, evm.TU.supercontig_164.2, evm.TU.supercontig_164.6, evm.TU.supercontig_165.13, evm.TU.supercontig_165.31, evm.TU.supercontig_165.38, evm.TU.supercontig_165.4, evm.TU.supercontig_165.40, evm.TU.supercontig_165.8,
evm.TU.supercontig_1652.3, evm.TU.supercontig_166.34, evm.TU.supercontig_167.22, evm.TU.supercontig_167.7, evm.TU.supercontig_1680.2, evm.TU.supercontig_169.22, evm.TU.supercontig_169.32, evm.TU.supercontig_17.146, evm.TU.supercontig_17.170, evm.TU.supercontig_17.186, evm.TU.supercontig_17.189, evm.TU.supercontig_17.192, evm.TU.supercontig_17.203, evm.TU.supercontig_17.205, evm.TU.supercontig_17.210, evm.TU.supercontig_17.239, evm.TU.supercontig_17.37, evm.TU.supercontig_170.11, evm.TU.supercontig_170.2, evm.TU.supercontig_170.20, evm.TU.supercontig_170.22, evm.TU.supercontig_170.36, evm.TU.supercontig_170.40, evm.TU.supercontig_171.20, evm.TU.supercontig_171.36,
evm.TU.supercontig_171.37, evm.TU.supercontig_171.5, evm.TU.supercontig_173.20, evm.TU.supercontig_174.5, evm.TU.supercontig_174.6, evm.TU.supercontig_1741.1, evm.TU.supercontig_175.19, evm.TU.supercontig_175.26, evm.TU.supercontig_175.29, evm.TU.supercontig_175.7, evm.TU.supercontig_177.24, evm.TU.supercontig_177.25, evm.TU.supercontig_178.18, evm.TU.supercontig_178.9, evm.TU.supercontig_179.39, evm.TU.supercontig_179.44, evm.TU.supercontig_179.49, evm.TU.supercontig_18.116, evm.TU.supercontig_18.119, evm.TU.supercontig_18.130, evm.TU.supercontig_18.136, evm.TU.supercontig_18.138, evm.TU.supercontig_18.148, evm.TU.supercontig_18.157, evm.TU.supercontig_18.168,
evm.TU.supercontig_18.196, evm.TU.supercontig_18.198, evm.TU.supercontig_18.214, evm.TU.supercontig_18.233, evm.TU.supercontig_18.56, evm.TU.supercontig_18.65, evm.TU.supercontig_18.97, evm.TU.supercontig_180.12, evm.TU.supercontig_180.13, evm.TU.supercontig_180.30, evm.TU.supercontig_180.31, evm.TU.supercontig_1802.1, evm.TU.supercontig_181.5, evm.TU.supercontig_182.20, evm.TU.supercontig_182.5, evm.TU.supercontig_183.30, evm.TU.supercontig_183.7, evm.TU.supercontig_184.27, evm.TU.supercontig_1868.3, evm.TU.supercontig_187.27, evm.TU.supercontig_188.5, evm.TU.supercontig_19.117, evm.TU.supercontig_19.152, evm.TU.supercontig_19.157, evm.TU.supercontig_19.171,
evm.TU.supercontig_19.172, evm.TU.supercontig_19.173, evm.TU.supercontig_19.181, evm.TU.supercontig_19.194, evm.TU.supercontig_19.236, evm.TU.supercontig_19.240, evm.TU.supercontig_19.258, evm.TU.supercontig_19.261, evm.TU.supercontig_19.66, evm.TU.supercontig_190.1, evm.TU.supercontig_190.14, evm.TU.supercontig_190.27, evm.TU.supercontig_190.28, evm.TU.supercontig_190.30, evm.TU.supercontig_191.3, evm.TU.supercontig_1926.1, evm.TU.supercontig_193.15, evm.TU.supercontig_193.3, evm.TU.supercontig_194.14, evm.TU.supercontig_194.2, evm.TU.supercontig_194.9, evm.TU.supercontig_195.32, evm.TU.supercontig_195.37, evm.TU.supercontig_1962.1, evm.TU.supercontig_198.11,
evm.TU.supercontig_198.13, evm.TU.supercontig_198.15, evm.TU.supercontig_198.30, evm.TU.supercontig_198.33, evm.TU.supercontig_198.34, evm.TU.supercontig_198.36, evm.TU.supercontig_198.6, evm.TU.supercontig_199.13, evm.TU.supercontig_199.17, evm.TU.supercontig_199.20, evm.TU.supercontig_199.23, evm.TU.supercontig_199.3, evm.TU.supercontig_2.113, evm.TU.supercontig_2.123, evm.TU.supercontig_2.134, evm.TU.supercontig_2.144, evm.TU.supercontig_2.171, evm.TU.supercontig_2.189, evm.TU.supercontig_2.199, evm.TU.supercontig_2.201, evm.TU.supercontig_2.202, evm.TU.supercontig_2.209, evm.TU.supercontig_2.214, evm.TU.supercontig_2.249, evm.TU.supercontig_2.252,
evm.TU.supercontig_2.260, evm.TU.supercontig_2.273, evm.TU.supercontig_2.275, evm.TU.supercontig_2.285, evm.TU.supercontig_2.299, evm.TU.supercontig_2.335, evm.TU.supercontig_2.343, evm.TU.supercontig_2.352, evm.TU.supercontig_2.375, evm.TU.supercontig_2.39, evm.TU.supercontig_2.391, evm.TU.supercontig_2.406, evm.TU.supercontig_2.409, evm.TU.supercontig_2.434, evm.TU.supercontig_2.436, evm.TU.supercontig_2.60, evm.TU.supercontig_2.62, evm.TU.supercontig_2.75, evm.TU.supercontig_2.89, evm.TU.supercontig_2.94, evm.TU.supercontig_2.95, evm.TU.supercontig_20.10, evm.TU.supercontig_20.103, evm.TU.supercontig_20.126, evm.TU.supercontig_20.128,
evm.TU.supercontig_20.130, evm.TU.supercontig_20.139, evm.TU.supercontig_20.185, evm.TU.supercontig_20.192, evm.TU.supercontig_20.203, evm.TU.supercontig_20.211, evm.TU.supercontig_20.228, evm.TU.supercontig_20.231, evm.TU.supercontig_20.233, evm.TU.supercontig_20.48, evm.TU.supercontig_20.57, evm.TU.supercontig_20.86, evm.TU.supercontig_20.97, evm.TU.supercontig_200.19, evm.TU.supercontig_200.9, evm.TU.supercontig_201.10, evm.TU.supercontig_201.7, evm.TU.supercontig_2017.1, evm.TU.supercontig_202.11, evm.TU.supercontig_203.4, evm.TU.supercontig_203.9, evm.TU.supercontig_205.22, evm.TU.supercontig_205.4, evm.TU.supercontig_209.38, evm.TU.supercontig_209.39,
evm.TU.supercontig_2097.1, evm.TU.supercontig_21.126, evm.TU.supercontig_21.135, evm.TU.supercontig_21.142, evm.TU.supercontig_21.162, evm.TU.supercontig_21.167, evm.TU.supercontig_21.169, evm.TU.supercontig_21.174, evm.TU.supercontig_21.183, evm.TU.supercontig_21.192, evm.TU.supercontig_21.194, evm.TU.supercontig_21.195, evm.TU.supercontig_21.197, evm.TU.supercontig_21.201, evm.TU.supercontig_21.207, evm.TU.supercontig_21.214, evm.TU.supercontig_21.220, evm.TU.supercontig_21.230, evm.TU.supercontig_21.235, evm.TU.supercontig_21.243, evm.TU.supercontig_21.42, evm.TU.supercontig_21.67, evm.TU.supercontig_21.68, evm.TU.supercontig_21.71, evm.TU.supercontig_21.87,
evm.TU.supercontig_21.90, evm.TU.supercontig_211.7, evm.TU.supercontig_211.8, evm.TU.supercontig_2112.1, evm.TU.supercontig_215.11, evm.TU.supercontig_215.12, evm.TU.supercontig_215.13, evm.TU.supercontig_218.1, evm.TU.supercontig_22.46, evm.TU.supercontig_22.47, evm.TU.supercontig_22.85, evm.TU.supercontig_222.25, evm.TU.supercontig_223.1, evm.TU.supercontig_224.1, evm.TU.supercontig_2259.1, evm.TU.supercontig_226.2, evm.TU.supercontig_2267.1, evm.TU.supercontig_227.8, evm.TU.supercontig_228.27, evm.TU.supercontig_229.11, evm.TU.supercontig_229.3, evm.TU.supercontig_229.8, evm.TU.supercontig_23.158, evm.TU.supercontig_23.21, evm.TU.supercontig_23.40,
evm.TU.supercontig_23.52, evm.TU.supercontig_23.66, evm.TU.supercontig_23.82, evm.TU.supercontig_23.92, evm.TU.supercontig_234.2, evm.TU.supercontig_235.19, evm.TU.supercontig_24.16, evm.TU.supercontig_24.35, evm.TU.supercontig_24.47, evm.TU.supercontig_242.2, evm.TU.supercontig_244.11, evm.TU.supercontig_244.12, evm.TU.supercontig_244.8, evm.TU.supercontig_2452.1, evm.TU.supercontig_2461.1, evm.TU.supercontig_2466.1, evm.TU.supercontig_247.8, evm.TU.supercontig_2471.2, evm.TU.supercontig_2485.2, evm.TU.supercontig_249.13, evm.TU.supercontig_249.17, evm.TU.supercontig_249.8, evm.TU.supercontig_25.102, evm.TU.supercontig_25.125, evm.TU.supercontig_25.127,
evm.TU.supercontig_25.128, evm.TU.supercontig_25.164, evm.TU.supercontig_25.174, evm.TU.supercontig_25.194, evm.TU.supercontig_25.209, evm.TU.supercontig_25.21, evm.TU.supercontig_25.30, evm.TU.supercontig_25.79, evm.TU.supercontig_25.88, evm.TU.supercontig_25.94, evm.TU.supercontig_250.10, evm.TU.supercontig_250.6, evm.TU.supercontig_252.16, evm.TU.supercontig_252.18, evm.TU.supercontig_2554.1, evm.TU.supercontig_2587.1, evm.TU.supercontig_259.3, evm.TU.supercontig_26.108, evm.TU.supercontig_26.109, evm.TU.supercontig_26.119, evm.TU.supercontig_26.121, evm.TU.supercontig_26.141, evm.TU.supercontig_26.15, evm.TU.supercontig_26.161, evm.TU.supercontig_26.18,
evm.TU.supercontig_26.188, evm.TU.supercontig_26.190, evm.TU.supercontig_26.20, evm.TU.supercontig_26.204, evm.TU.supercontig_26.220, evm.TU.supercontig_26.224, evm.TU.supercontig_26.234, evm.TU.supercontig_26.254, evm.TU.supercontig_26.264, evm.TU.supercontig_26.287, evm.TU.supercontig_26.31, evm.TU.supercontig_26.36, evm.TU.supercontig_26.51, evm.TU.supercontig_26.53, evm.TU.supercontig_26.6, evm.TU.supercontig_26.7, evm.TU.supercontig_26.71, evm.TU.supercontig_26.77, evm.TU.supercontig_2619.1, evm.TU.supercontig_263.25, evm.TU.supercontig_263.9, evm.TU.supercontig_2639.1, evm.TU.supercontig_264.6, evm.TU.supercontig_2646.1, evm.TU.supercontig_2680.1,
evm.TU.supercontig_2692.2, evm.TU.supercontig_27.140, evm.TU.supercontig_27.16, evm.TU.supercontig_27.162, evm.TU.supercontig_27.175, evm.TU.supercontig_27.184, evm.TU.supercontig_27.186, evm.TU.supercontig_27.237, evm.TU.supercontig_27.252, evm.TU.supercontig_27.26, evm.TU.supercontig_27.89, evm.TU.supercontig_27.90, evm.TU.supercontig_2719.2, evm.TU.supercontig_273.7, evm.TU.supercontig_2747.1, evm.TU.supercontig_277.1, evm.TU.supercontig_277.11, evm.TU.supercontig_28.123, evm.TU.supercontig_28.14, evm.TU.supercontig_28.26, evm.TU.supercontig_28.29, evm.TU.supercontig_28.31, evm.TU.supercontig_28.58, evm.TU.supercontig_28.62, evm.TU.supercontig_28.8,
evm.TU.supercontig_28.93, evm.TU.supercontig_286.4, evm.TU.supercontig_287.4, evm.TU.supercontig_287.5, evm.TU.supercontig_289.4, evm.TU.supercontig_29.1, evm.TU.supercontig_29.100, evm.TU.supercontig_29.111, evm.TU.supercontig_29.112, evm.TU.supercontig_29.133, evm.TU.supercontig_29.136, evm.TU.supercontig_29.157, evm.TU.supercontig_29.167, evm.TU.supercontig_29.169, evm.TU.supercontig_29.176, evm.TU.supercontig_29.190, evm.TU.supercontig_29.28, evm.TU.supercontig_29.29, evm.TU.supercontig_29.60, evm.TU.supercontig_29.82, evm.TU.supercontig_29.89, evm.TU.supercontig_29.93, evm.TU.supercontig_292.1, evm.TU.supercontig_2946.1, evm.TU.supercontig_3.108
